Biotin biosynthesis in Aeoliella mucimassa Pan181

Genome GCF_007748035.1 (Planctomycetota); 7 of 8 orthologous groups present.

- UbiE, Ubiquinone/menaquinone biosynthesis C-methylase UbiE/MenG (COG2226): Pan181_RS00440 (WP_231943709.1, 262 aa), Pan181_RS00445 (WP_145244959.1, 277 aa), Pan181_RS01020 (WP_145251916.1, 220 aa), Pan181_RS01035 (WP_145245070.1, 232 aa), Pan181_RS01775 (WP_197528816.1, 256 aa), Pan181_RS02870 (WP_145245396.1, 256 aa), Pan181_RS07440 (WP_231943778.1, 231 aa), Pan181_RS07790 (WP_145246295.1, 280 aa), Pan181_RS08910 (WP_145246491.1, 245 aa), Pan181_RS09140 (WP_145246528.1, 236 aa), Pan181_RS10380 (WP_145246746.1, 328 aa), Pan181_RS12480 (WP_145247148.1, 236 aa), Pan181_RS24870 (WP_145251549.1, 263 aa), Pan181_RS25285 (WP_197528708.1, 260 aa), Pan181_RS25660 (WP_145251836.1, 249 aa)
- CypX, Cytochrome P450 (COG2124; EC 1.14.14.46): Pan181_RS14215 (WP_197528358.1, 471 aa)
- BioF, 7-keto-8-aminopelargonate synthetase (COG0156; EC 2.3.1.47): Pan181_RS08390 (WP_197529046.1, 1136 aa), Pan181_RS12920 (WP_197529224.1, 385 aa), Pan181_RS16385 (WP_197528420.1, 374 aa), Pan181_RS25235 (WP_145251680.1, 394 aa)
- BioA, Adenosylmethionine-8-amino-7-oxononanoate aminotransferase (COG0161; EC 2.6.1.62): Pan181_RS12660 (WP_145247180.1, 452 aa)
- BioD, Dethiobiotin synthetase (COG0132; EC 6.3.3.3): Pan181_RS03100 (WP_145245436.1, 233 aa)
- BioB, Biotin synthase (COG0502; EC 2.8.1.6): Pan181_RS09635 (WP_145246622.1, 342 aa)
- BirA2, Biotin-protein ligase (COG0340; EC 6.3.4.15): Pan181_RS04755 (WP_145245732.1, 260 aa)
Not found in this genome: BioW (COG1424)
